Vitamin B2 metabolism in Enterobacter hormaechei ATCC 49162
Subsystem of AGORA2 Enterobacter hormaechei ATCC 49162, a genome-scale metabolic model of Enterobacter hormaechei ATCC 49162, version 2.01. It holds 16 reactions and 19 genes.

reaction | equation | compartment | EC | gene rule | PMID
DB4PS: 3,4-Dihydroxy-2-butanone-4-phosphate synthase | D-ribulose 5-phosphate(2-) -> 3,4-dihydroxy-2-butanone 4-phosphate + Formate + H+ | cytosol | 4.1.99.12 | 888063.3.3726_6.peg | -
RBFSa: riboflavin synthase | 4-(1-D-Ribitylamino)-5-aminouracil + 3,4-dihydroxy-2-butanone 4-phosphate -> 6,7-Dimethyl-8-(1-D-ribityl)lumazine + 2 H2O + phosphate | cytosol | 2.5.1.9 | 888063.3."1417_8.peg or 888063.3.1509_8".peg | -
RBFSb: riboflavin synthase | 2 6,7-Dimethyl-8-(1-D-ribityl)lumazine -> 4-(1-D-Ribitylamino)-5-aminouracil + Riboflavin | cytosol | 2.5.1.9 | 888063.3.490_11.peg | -
RBF5PT: CTP:riboflavin 5-phosphotransferase | CTP + Riboflavin <-> CDP + FMN + H+ | cytosol | - | garK [WP_006812088.1] | -
ACP1_FMN_: Acid Phosphatase (FMN) | FMN + H2O -> phosphate + Riboflavin | cytosol | 3.1.3.2 | I6L63_RS13960 [WP_032673567.1] or yidA [WP_006808774.1] | -
RBFK: Riboflavin Kinase | ATP + Riboflavin -> ADP + FMN + H+ | cytosol | 2.7.1.26 | 888063.3.1721_17_19.peg | -
FMNAT: FMN Adenylyltransferase | ATP + FMN + H+ -> FAD + Diphosphate | cytosol | 2.7.7.2 | 888063.3.1721_17_19.peg | -
FMNRx: FMN reductase | FMN + H+ + NADH -> Reduced FMN + NAD+ | cytosol | 1.5.1.29 | BH712_RS06105 | -
DHPPDA2: diaminohydroxyphosphoribosylaminopryrimidine deaminase (25drapp) | 2,5-Diamino-6-(ribosylamino)-4-(3H)-pyrimidinone 5-phosphate + H2O + H+ -> 5-Amino-6-(5-phosphoribosylamino)uracil + Ammonium | cytosol | 3.5.4.26 | 888063.3.1418_2_5.peg | -
APRAUR: 5-amino-6-(5-phosphoribosylamino)uracil reductase | 5-Amino-6-(5-phosphoribosylamino)uracil + H+ + NADPH -> 5-Amino-6-(5-phosphoribitylamino)uracil + NADP+ | cytosol | 1.1.1.193 | 888063.3.1418_2_5.peg | -
PMDPHT: pyrimidine phosphatase | 5-Amino-6-(5-phosphoribitylamino)uracil + H2O -> 4-(1-D-Ribitylamino)-5-aminouracil + phosphate | cytosol | 3.1.3.- | otsB [WP_032673921.1] | -
FERO: Ferroxidase | 4 Fe2+ + 4 H+ + O2 -> 4 Fe3+ + 2 H2O | cytosol | 1.16.3.1 | BH712_RS06880 | -
GTPCII: GTP cyclohydrolase II | GTP + 3 H2O -> 2,5-Diamino-6-hydroxy-4-(5-phosphoribosylamino)-pyrimidine + Formate + 2 H+ + Diphosphate | cytosol | 3.5.4.25 | 888063.3.2486.peg | -
DHPPDA: diaminohydroxyphosphoribosylaminopyrimidine deaminase | 2,5-Diamino-6-hydroxy-4-(5-phosphoribosylamino)-pyrimidine + H2O + H+ -> 5-Amino-6-(5-phosphoribosylamino)uracil + Ammonium | cytosol | 3.5.4.26 | BH712_RS09225 and BH712_RS09225 | -
GTPDPK: GTP diphosphokinase | ATP + GTP -> AMP + Guanosine 3-diphosphate 5-triphosphate + H+ | cytosol | 2.7.6.5 | BH712_RS22435 or BH712_RS13965 | -
NTD5_a: 5-Nucleotidase (dTMP) | H2O + NMN -> phosphate + N-Ribosylnicotinamide | cytosol | 3.1.3.35, 3.1.3.5, 3.1.3.89 | (BH712_RS08790 or BH712_RS18235) or BH712_RS12700 | -

Genes: I6L63_RS13960, yidA, 888063.3.1418_2_5.peg, 888063.3.3726_6.peg, BH712_RS09225, BH712_RS06880, 888063.3.1721_17_19.peg, BH712_RS06105, 888063.3.2486.peg, BH712_RS22435, BH712_RS13965, BH712_RS08790, BH712_RS18235, BH712_RS12700, otsB, garK, 888063.3."1417_8.peg, 888063.3.1509_8".peg, 888063.3.490_11.peg